Polyunsaturated fatty acid biosynthesis in Copsychus sechellarum

Class: Lipid metabolism. Proteins placed by automatic annotation (unreviewed entries).

Other members. Genes: Fads1_0 (COPSEC_R11182, A0A851VV56)
